Organism: Ganoderma sinense ZZ0214-1. Proteins placed by automatic annotation (unreviewed entries).

Member: glutathione gamma-glutamate hydrolase (EC 3.4.19.13); gamma-glutamyltransferase (EC 2.3.2.2). Genes: GSI_01897 (A0A2G8SR42)
  an S-substituted glutathione + H2O = an S-substituted L-cysteinylglycine + L-glutamate [RHEA:59468]
  an N-terminal (5-L-glutamyl)-[peptide] + an alpha-amino acid = 5-L-glutamyl amino acid + an N-terminal L-alpha-aminoacyl-[peptide] [RHEA:23904]
  glutathione + H2O = L-cysteinylglycine + L-glutamate [RHEA:28807]

Pathway: glutathione metabolism (sulfur metabolism) in Ganoderma sinense ZZ0214-1.
